CTP biosynthesis via de novo pathway in Palleronia pelagia

Class: Pyrimidine metabolism. Proteins placed by automatic annotation (unreviewed entries).

Sub-pathway: UDP from UMP (UMPK route)
Step 1 of 1: UMP kinase (EC 2.7.4.22). Genes: pyrH (SAMN04488011_101795, A0A1H8C122)
  UMP + ATP = UDP + ADP [RHEA:24400]

Sub-pathway: CTP from UDP
Step 2 of 2: CTP synthase (glutamine hydrolyzing) (EC 6.3.4.2). Genes: pyrG (SAMN04488011_102400, A0A1H8DMW9)
  UTP + L-glutamine + ATP + H2O = CTP + L-glutamate + ADP + phosphate + 2 H(+) [RHEA:26426]
  UTP + NH4(+) + ATP = CTP + ADP + phosphate + 2 H(+) [RHEA:16597]
  L-glutamine + H2O = L-glutamate + NH4(+) [RHEA:15889]
